One subsystem of ecHumanGEM_batch (ecModels, model), a genome-scale metabolic model of Homo sapiens: 606 reactions and 144 genes (part 1 of 2).

reaction | equation | compartment | EC | gene rule | PMID
(arm) | ADP + H2O -> pmet_HMR_3998 | cytosol | - | ENTPD2 or ENTPD1 or ENTPD3 or CANT1 or ENTPD5 or ENTPD8 or ENTPD4 or ENTPD6 | -
(No1) | pmet_HMR_3998 + 0.0028935 prot_Q9Y5L3 -> AMP + H+ + Pi | cytosol | - | ENTPD2 | -
(No2) | pmet_HMR_3998 + 3.5935e-06 prot_P49961 -> AMP + H+ + Pi | cytosol | - | ENTPD1 | -
(No3) | pmet_HMR_3998 + 3.5935e-06 prot_O75355 -> AMP + H+ + Pi | cytosol | - | ENTPD3 | -
(No4) | pmet_HMR_3998 + 0.0028935 prot_Q8WVQ1 -> AMP + H+ + Pi | cytosol | - | CANT1 | -
(No5) | pmet_HMR_3998 + 0.0028935 prot_O75356 -> AMP + H+ + Pi | cytosol | - | ENTPD5 | -
(No6) | pmet_HMR_3998 + 3.5935e-06 prot_Q5MY95 -> AMP + H+ + Pi | cytosol | - | ENTPD8 | -
(No7) | pmet_HMR_3998 + 0.0028935 prot_Q9Y227 -> AMP + H+ + Pi | cytosol | - | ENTPD4 | -
(No8) | pmet_HMR_3998 + 0.0028935 prot_O75354 -> AMP + H+ + Pi | cytosol | - | ENTPD6 | -
(arm) | ATP -> pmet_HMR_4000 | cytosol | - | (GUCY1B1 and GUCY1A1) or GUCY2C or ADCY2 or GUCY2F or ADCY7 or ADCY4 or GUCY2D or ADCY3 or ADCY10 or GUCY1A2 or ADCY8 or NPR2 or ADCY9 or ADCY1 or NPR1 or ADCY5 or ADCY6 | -
(No1) | pmet_HMR_4000 + 9.6787e-06 prot_Q02108 + 9.6787e-06 prot_Q02153 -> cAMP + PPi | cytosol | - | GUCY1B1 and GUCY1A1 | -
(arm) | cAMP + H2O -> pmet_HMR_4014 | cytosol | - | PDE4A or PDE8A or PDE6C or PDE4C or ENSG00000112541 or PDE8B or PDE4D or PDE1A or PDE1B or PDE11A or PDE6A or PDE6B or IL18BP or PDE5A or PDE6H or PDE3B or PDE1C or PDE6D or PDE9A or PDE7B or PDE3A or PDE4B or PDE6G or PDE2A or PDE7A | -
(No1) | pmet_HMR_4014 + 4.1459e-05 prot_P27815 -> AMP + H+ | cytosol | - | PDE4A | -
(No2) | pmet_HMR_4014 + 4.1459e-05 prot_O60658 -> AMP + H+ | cytosol | - | PDE8A | -
(No3) | pmet_HMR_4014 + 6.3131e-08 prot_P51160 -> AMP + H+ | cytosol | - | PDE6C | -
(No4) | pmet_HMR_4014 + 4.1459e-05 prot_Q08493 -> AMP + H+ | cytosol | - | PDE4C | -
(No5) | pmet_HMR_4014 + 4.8991e-07 prot_Q9Y233 -> AMP + H+ | cytosol | - | ENSG00000112541 | -
(No6) | pmet_HMR_4014 + 4.1459e-05 prot_O95263 -> AMP + H+ | cytosol | - | PDE8B | -
(No7) | pmet_HMR_4014 + 4.1459e-05 prot_Q08499 -> AMP + H+ | cytosol | - | PDE4D | -
(No8) | pmet_HMR_4014 + 4.8991e-07 prot_P54750 -> AMP + H+ | cytosol | - | PDE1A | -
(No9) | pmet_HMR_4014 + 4.8991e-07 prot_Q01064 -> AMP + H+ | cytosol | - | PDE1B | -
(No10) | pmet_HMR_4014 + 4.1459e-05 prot_Q9HCR9 -> AMP + H+ | cytosol | - | PDE11A | -
(No11) | pmet_HMR_4014 + 6.3131e-08 prot_P16499 -> AMP + H+ | cytosol | - | PDE6A | -
(No12) | pmet_HMR_4014 + 6.3131e-08 prot_P35913 -> AMP + H+ | cytosol | - | PDE6B | -
(No13) | pmet_HMR_4014 + 4.1459e-05 prot_O95998 -> AMP + H+ | cytosol | - | IL18BP | -
(No14) | pmet_HMR_4014 + 6.3131e-08 prot_O76074 -> AMP + H+ | cytosol | - | PDE5A | -
(No15) | pmet_HMR_4014 + 6.3131e-08 prot_Q13956 -> AMP + H+ | cytosol | - | PDE6H | -
(No16) | pmet_HMR_4014 + 4.8991e-07 prot_Q13370 -> AMP + H+ | cytosol | - | PDE3B | -
(No17) | pmet_HMR_4014 + 4.8991e-07 prot_Q14123 -> AMP + H+ | cytosol | - | PDE1C | -
(No18) | pmet_HMR_4014 + 4.1459e-05 prot_O43924 -> AMP + H+ | cytosol | - | PDE6D | -
(No19) | pmet_HMR_4014 + 6.3131e-08 prot_O76083 -> AMP + H+ | cytosol | - | PDE9A | -
(No20) | pmet_HMR_4014 + 4.1459e-05 prot_Q9NP56 -> AMP + H+ | cytosol | - | PDE7B | -
(No21) | pmet_HMR_4014 + 4.8991e-07 prot_Q14432 -> AMP + H+ | cytosol | - | PDE3A | -
(No22) | pmet_HMR_4014 + 4.1459e-05 prot_Q07343 -> AMP + H+ | cytosol | - | PDE4B | -
(No23) | pmet_HMR_4014 + 6.3131e-08 prot_P18545 -> AMP + H+ | cytosol | - | PDE6G | -
(No24) | pmet_HMR_4014 + 4.8991e-07 prot_O00408 -> AMP + H+ | cytosol | - | PDE2A | -
(No25) | pmet_HMR_4014 + 4.1459e-05 prot_Q13946 -> AMP + H+ | cytosol | - | PDE7A | -
(No2) | pmet_HMR_4000 + 9.6787e-06 prot_P25092 -> cAMP + PPi | cytosol | - | GUCY2C | -
(No3) | pmet_HMR_4000 + 8.1699e-06 prot_Q08462 -> cAMP + PPi | cytosol | - | ADCY2 | -
(No4) | pmet_HMR_4000 + 9.6787e-06 prot_P51841 -> cAMP + PPi | cytosol | - | GUCY2F | -
(No5) | pmet_HMR_4000 + 8.1699e-06 prot_P51828 -> cAMP + PPi | cytosol | - | ADCY7 | -
(No6) | pmet_HMR_4000 + 8.1699e-06 prot_Q8NFM4 -> cAMP + PPi | cytosol | - | ADCY4 | -
(No7) | pmet_HMR_4000 + 9.6787e-06 prot_Q02846 -> cAMP + PPi | cytosol | - | GUCY2D | -
(No8) | pmet_HMR_4000 + 8.1699e-06 prot_O60266 -> cAMP + PPi | cytosol | - | ADCY3 | -
(No9) | pmet_HMR_4000 + 8.1699e-06 prot_Q96PN6 -> cAMP + PPi | cytosol | - | ADCY10 | -
(No10) | pmet_HMR_4000 + 9.6787e-06 prot_P33402 -> cAMP + PPi | cytosol | - | GUCY1A2 | -
(No11) | pmet_HMR_4000 + 8.1699e-06 prot_P40145 -> cAMP + PPi | cytosol | - | ADCY8 | -
(No12) | pmet_HMR_4000 + 9.6787e-06 prot_P20594 -> cAMP + PPi | cytosol | - | NPR2 | -
(No13) | pmet_HMR_4000 + 8.1699e-06 prot_O60503 -> cAMP + PPi | cytosol | - | ADCY9 | -
(No14) | pmet_HMR_4000 + 8.1699e-06 prot_Q08828 -> cAMP + PPi | cytosol | - | ADCY1 | -
(No15) | pmet_HMR_4000 + 9.6787e-06 prot_P16066 -> cAMP + PPi | cytosol | - | NPR1 | -
(No16) | pmet_HMR_4000 + 8.1699e-06 prot_O95622 -> cAMP + PPi | cytosol | - | ADCY5 | -
(No17) | pmet_HMR_4000 + 8.1699e-06 prot_O43306 -> cAMP + PPi | cytosol | - | ADCY6 | -
(arm) | 2 ADP -> pmet_HMR_4002 | cytosol | - | AK2 or AK6 or AK1 or AK7 or AK3 or AK5 or AK9 or AK4 or AK8 or TAF9 | -
(No1) | pmet_HMR_4002 + 7.0952e-07 prot_P54819 -> AMP + ATP | cytosol | - | AK2 | -
(No2) | pmet_HMR_4002 + 7.0952e-07 prot_Q9Y3D8 -> AMP + ATP | cytosol | - | AK6 | -
(No3) | pmet_HMR_4002 + 7.0952e-07 prot_P00568 -> AMP + ATP | cytosol | - | AK1 | -
(No4) | pmet_HMR_4002 + 7.0952e-07 prot_Q96M32 -> AMP + ATP | cytosol | - | AK7 | -
(No5) | pmet_HMR_4002 + 7.0952e-07 prot_Q9UIJ7 -> AMP + ATP | cytosol | - | AK3 | -
(No6) | pmet_HMR_4002 + 7.0952e-07 prot_Q9Y6K8 -> AMP + ATP | cytosol | - | AK5 | -
(No7) | pmet_HMR_4002 + 5.5556e-07 prot_Q5TCS8 -> AMP + ATP | cytosol | - | AK9 | -
(No8) | pmet_HMR_4002 + 7.0952e-07 prot_P27144 -> AMP + ATP | cytosol | - | AK4 | -
(No9) | pmet_HMR_4002 + 7.0952e-07 prot_Q96MA6 -> AMP + ATP | cytosol | - | AK8 | -
(arm) | 2 ADP -> pmet_HMR_4004 | mitochondria | - | AK2 or AK6 or AK1 or AK7 or AK3 or AK5 or AK9 or AK4 or AK8 or TAF9 | -
(No1) | 7.0952e-07 prot_P54819 [cytosol] + pmet_HMR_4004 [mitochondria] -> AMP [mitochondria] + ATP [mitochondria] | several | - | AK2 | -
(No2) | 7.0952e-07 prot_Q9Y3D8 [cytosol] + pmet_HMR_4004 [mitochondria] -> AMP [mitochondria] + ATP [mitochondria] | several | - | AK6 | -
(No3) | 7.0952e-07 prot_P00568 [cytosol] + pmet_HMR_4004 [mitochondria] -> AMP [mitochondria] + ATP [mitochondria] | several | - | AK1 | -
(No4) | 7.0952e-07 prot_Q96M32 [cytosol] + pmet_HMR_4004 [mitochondria] -> AMP [mitochondria] + ATP [mitochondria] | several | - | AK7 | -
(No5) | 7.0952e-07 prot_Q9UIJ7 [cytosol] + pmet_HMR_4004 [mitochondria] -> AMP [mitochondria] + ATP [mitochondria] | several | - | AK3 | -
(No6) | 7.0952e-07 prot_Q9Y6K8 [cytosol] + pmet_HMR_4004 [mitochondria] -> AMP [mitochondria] + ATP [mitochondria] | several | - | AK5 | -
(No7) | 5.5556e-07 prot_Q5TCS8 [cytosol] + pmet_HMR_4004 [mitochondria] -> AMP [mitochondria] + ATP [mitochondria] | several | - | AK9 | -
(No8) | 7.0952e-07 prot_P27144 [cytosol] + pmet_HMR_4004 [mitochondria] -> AMP [mitochondria] + ATP [mitochondria] | several | - | AK4 | -
(No9) | 7.0952e-07 prot_Q96MA6 [cytosol] + pmet_HMR_4004 [mitochondria] -> AMP [mitochondria] + ATP [mitochondria] | several | - | AK8 | -
(arm) | AMP + H2O -> pmet_HMR_4010 | cytosol | - | ACP3 or NT5C2 or NT5C1A or NT5C3A or NT5C or NT5E or NT5C3B or RBAK or NT5C1B or NT5M or NT5C1B-RDH14 | -
(No1) | pmet_HMR_4010 + 9.6117e-07 prot_P15309 -> adenosine + Pi | cytosol | - | ACP3 | -
Adenosine Kinase | adenosine + GTP -> AMP + GDP + H+ | cytosol | - | - | -
Adenosine Kinase | adenosine + dGTP -> AMP + dGDP + H+ | cytosol | - | - | -
(arm) | dGDP + H+ + PEP -> pmet_HMR_4573 | cytosol | - | PKM or PKLR | -
(No1) | 2.3501e-07 prot_P14618 + pmet_HMR_4573 -> dGTP + pyruvate | cytosol | - | PKM | -
(arm) | ADP + dGTP -> pmet_HMR_4570 | cytosol | - | NME1-NME2 or NME3 or NME4 or NME5 or NME7 or NME6 or NME1 or NME2 | -
(No1) | 3.5476e-07 prot_Q13232 + pmet_HMR_4570 -> ATP + dGDP | cytosol | - | NME3 | -
(No1) | ADP + dGDP + 2.1368e-06 prot_Q16774 -> ATP + dGMP | cytosol | - | GUK1 | -
(arm) | dGMP + H2O -> pmet_HMR_4602 | cytosol | - | ACP3 or NT5C2 or NT5C1A or NT5C3A or NT5C or NT5E or NT5C3B or RBAK or NT5C1B or NT5M or NT5C1B-RDH14 | -
(No1) | 9.6117e-07 prot_P15309 + pmet_HMR_4602 -> deoxyguanosine + Pi | cytosol | - | ACP3 | -
(No1) | ATP + deoxyguanosine + 0.0039683 prot_Q16854 -> ADP + dGMP + H+ | cytosol | - | DGUOK | -
(reversible) (No1) | ATP + dGMP + 2.1368e-06 prot_Q16774 -> ADP + dGDP | cytosol | - | GUK1 | -
(reversible) (arm) | ATP + dGDP -> pmet_HMR_4570_REV | cytosol | - | NME1-NME2 or NME3 or NME4 or NME5 or NME7 or NME6 or NME1 or NME2 | -
(reversible) (No1) | 3.1584e-07 prot_Q13232 + pmet_HMR_4570_REV -> ADP + dGTP | cytosol | - | NME3 | -
(reversible) (No2) | 3.1584e-07 prot_O00746 + pmet_HMR_4570_REV -> ADP + dGTP | cytosol | - | NME4 | -
(reversible) (No3) | 3.1584e-07 prot_P56597 + pmet_HMR_4570_REV -> ADP + dGTP | cytosol | - | NME5 | -
(reversible) (No4) | 3.1584e-07 prot_Q9Y5B8 + pmet_HMR_4570_REV -> ADP + dGTP | cytosol | - | NME7 | -
(reversible) (No5) | 3.1584e-07 prot_O75414 + pmet_HMR_4570_REV -> ADP + dGTP | cytosol | - | NME6 | -
(reversible) (No6) | 3.1584e-07 prot_P15531 + pmet_HMR_4570_REV -> ADP + dGTP | cytosol | - | NME1 | -
(reversible) (No7) | 3.1584e-07 prot_P22392 + pmet_HMR_4570_REV -> ADP + dGTP | cytosol | - | NME2 | -
(reversible) (arm) | deoxyguanosine + Pi -> pmet_HMR_4603_REV | cytosol | - | TYMP or PNP | -
(reversible) (No1) | 3.3875e-05 prot_P19971 + pmet_HMR_4603_REV -> 2-deoxy-D-ribose-1-phosphate + guanine | cytosol | - | TYMP | -
(arm) | 2-deoxy-D-ribose-1-phosphate + guanine -> pmet_HMR_4603 | cytosol | - | TYMP or PNP | -
(No1) | pmet_HMR_4603 + 3.3875e-05 prot_P19971 -> deoxyguanosine + Pi | cytosol | - | TYMP | -
(No2) | 5.787e-06 prot_P00491 + pmet_HMR_4603 -> deoxyguanosine + Pi | cytosol | - | PNP | -
(arm) | 2-deoxy-D-ribose-1-phosphate + adenine -> pmet_HMR_4695 | cytosol | - | TYMP or PNP | -
(No1) | 3.3875e-05 prot_P19971 + pmet_HMR_4695 -> deoxyadenosine + Pi | cytosol | - | TYMP | -
(arm) | deoxyadenosine + H2O -> pmet_HMR_4694 | cytosol | - | ADA2 or ADA | -
(No1) | 1.5432e-06 prot_Q9NZK5 + pmet_HMR_4694 -> deoxyinosine + NH3 | cytosol | - | ADA2 | -
(reversible) (arm) | deoxyinosine + Pi -> pmet_HMR_4709_REV | cytosol | - | TYMP or PNP | -
(reversible) (No1) | 3.3875e-05 prot_P19971 + pmet_HMR_4709_REV -> 2-deoxy-D-ribose-1-phosphate + hypoxanthine | cytosol | - | TYMP | -
(arm) | 2-deoxy-D-ribose-1-phosphate + hypoxanthine -> pmet_HMR_4709 | cytosol | - | TYMP or PNP | -
(No1) | 3.3875e-05 prot_P19971 + pmet_HMR_4709 -> deoxyinosine + Pi | cytosol | - | TYMP | -
(No2) | 2.5253e-06 prot_P00491 + pmet_HMR_4709 -> deoxyinosine + Pi | cytosol | - | PNP | -
(No1) | H2O + hypoxanthine + NAD+ + 9.2593e-06 prot_P47989 -> H+ + NADH + xanthine | cytosol | - | XDH | -
(No1) | H2O + NAD+ + xanthine + 1.5154e-05 prot_P47989 -> H+ + NADH + urate | cytosol | - | XDH | -
Urate:Oxygen Oxidoreductase | H2O + O2 + urate -> 5-hydroxyisourate + H2O2 | cytosol | 1.7.3.3 | - | -
HMR_6610 | 5-hydroxyisourate + H2O -> allantoin + CO2 | cytosol | - | - | -
HMR_6609 | allantoin + H2O -> allantoate + H+ | cytosol | 3.5.2.5 | - | -
(reversible) | allantoate + H+ -> allantoin + H2O | cytosol | 3.5.2.5 | - | -
(No1) | allantoate + H2O + 2.4539e-07 prot_Q8N6M5 -> urea + ureidoglycolate | cytosol | - | ALLC | -
(reversible) (arm) | alloxan + 2 H+ + urea -> pmet_HMR_6602_REV | cytosol | - | PRDX6 or EPX or PXDN or PXDNL or LPO | -
(reversible) (No1) | 6.4152e-06 prot_P30041 + pmet_HMR_6602_REV -> H2O2 + urate | cytosol | - | PRDX6 | -
RE2591C | urate -> H+ + urate radical | cytosol | 2.5.1.18 | - | -
HMR_6605 | H2O + urate radical -> hydroxide + urate | cytosol | - | - | -
(reversible) | hydroxide + urate -> H2O + urate radical | cytosol | - | - | -
HMR_6606 | ascorbate + urate radical -> monodehydroascorbate + urate | cytosol | - | - | -
(reversible) | monodehydroascorbate + urate -> ascorbate + urate radical | cytosol | - | - | -
HMR 6607 | H2O + urate radical -> hydroxyl radical + urate | cytosol | - | - | -
(reversible) | hydroxyl radical + urate -> H2O + urate radical | cytosol | - | - | -
(arm) | H2O2 + urate -> pmet_HMR_6602 | cytosol | - | PRDX6 or EPX or PXDN or PXDNL or LPO | -
(No1) | pmet_HMR_6602 + 6.4152e-06 prot_P30041 -> alloxan + 2 H+ + urea | cytosol | - | PRDX6 | -
(No2) | pmet_HMR_6602 + 2.0425e-05 prot_P11678 -> alloxan + 2 H+ + urea | cytosol | - | EPX | -
(No3) | pmet_HMR_6602 + 2.0425e-05 prot_Q92626 -> alloxan + 2 H+ + urea | cytosol | - | PXDN | -
(No4) | pmet_HMR_6602 + 2.0425e-05 prot_A1KZ92 -> alloxan + 2 H+ + urea | cytosol | - | PXDNL | -
(No5) | pmet_HMR_6602 + 2.0425e-05 prot_P22079 -> alloxan + 2 H+ + urea | cytosol | - | LPO | -
(reversible) (No2) | 2.0425e-05 prot_P11678 + pmet_HMR_6602_REV -> H2O2 + urate | cytosol | - | EPX | -
(reversible) (No3) | 2.0425e-05 prot_Q92626 + pmet_HMR_6602_REV -> H2O2 + urate | cytosol | - | PXDN | -
(reversible) (No4) | 2.0425e-05 prot_A1KZ92 + pmet_HMR_6602_REV -> H2O2 + urate | cytosol | - | PXDNL | -
(reversible) (No5) | 2.0425e-05 prot_P22079 + pmet_HMR_6602_REV -> H2O2 + urate | cytosol | - | LPO | -
(reversible) | 5-hydroxyisourate + H2O2 -> H2O + O2 + urate | cytosol | 1.7.3.3 | - | -
(No1) | H2O + O2 + xanthine + 1.5154e-05 prot_P47989 -> H2O2 + urate | cytosol | - | XDH | -
(No1) | PRPP + xanthine + 9.5785e-05 prot_P00492 -> PPi + xanthosine-5-phosphate | cytosol | - | HPRT1 | -
(No1) | ATP + glutamine + H2O + xanthosine-5-phosphate + 0.0001634 prot_P49915 -> AMP + glutamate + GMP + 2 H+ + PPi | cytosol | - | GMPS | -
(arm) | GMP + H+ + NADPH -> pmet_HMR_4419 | cytosol | - | GMPR2 or GMPR | -
(No1) | pmet_HMR_4419 + 0.00011111 prot_Q9P2T1 -> IMP + NADP+ + NH3 | cytosol | - | GMPR2 | -
(arm) | H2O + IMP + NAD+ -> pmet_HMR_4040 | cytosol | - | IMPDH1 or IMPDH2 | -
(No1) | pmet_HMR_4040 + 0.00023148 prot_P20839 -> H+ + NADH + xanthosine-5-phosphate | cytosol | - | IMPDH1 | -
(No1) | ATP + NH3 + xanthosine-5-phosphate + 0.00015432 prot_P49915 -> AMP + GMP + H+ + PPi | cytosol | - | GMPS | -
(arm) | GMP + H2O -> pmet_HMR_4449 | cytosol | - | ACP3 or NT5C2 or NT5C1A or NT5C3A or NT5C or NT5E or NT5C3B or RBAK or NT5C1B or NT5M or NT5C1B-RDH14 | -
(No1) | 9.6117e-07 prot_P15309 + pmet_HMR_4449 -> guanosine + Pi | cytosol | - | ACP3 | -
(No1) | guanosine + Pi + 8.9606e-06 prot_P00491 -> guanine + ribose-1-phosphate | cytosol | - | PNP | -
(No1) | guanine + H2O + 2.8935e-07 prot_Q9Y2T3 -> NH3 + xanthine | cytosol | - | GDA | -
(reversible) (No1) | ribose-1-phosphate + xanthine + 2.5253e-06 prot_P00491 -> Pi + xanthosine | cytosol | - | PNP | -
(No1) | Pi + xanthosine + 6.9444e-05 prot_P00491 -> ribose-1-phosphate + xanthine | cytosol | - | PNP | -
(reversible) (No1) | hypoxanthine + ribose-1-phosphate + 2.5253e-06 prot_P00491 -> inosine + Pi | cytosol | - | PNP | -
Insosine Kinase | ATP + inosine -> ADP + H+ + IMP | cytosol | 2.7.1.73 | - | -
(arm) | aspartate + GTP + IMP -> pmet_HMR_4042 | cytosol | - | ADSS2 or ADSS1 | -
(No1) | pmet_HMR_4042 + 5.0505e-05 prot_P30520 -> adenylosuccinate + GDP + 2 H+ + Pi | cytosol | - | ADSS2 | -
(reversible) (arm) | adenylosuccinate -> pmet_HMR_4412_REV | cytosol | - | TNRC6B or ADSL | -
(reversible) (No1) | 8.0515e-06 prot_Q9UPQ9 + pmet_HMR_4412_REV -> AMP + fumarate | cytosol | - | TNRC6B | -
(arm) | AMP + fumarate -> pmet_HMR_4412 | cytosol | - | TNRC6B or ADSL | -
(No1) | pmet_HMR_4412 + 8.0515e-06 prot_Q9UPQ9 -> adenylosuccinate | cytosol | - | TNRC6B | -
(No2) | pmet_HMR_4412 + 8.0515e-06 prot_P30566 -> adenylosuccinate | cytosol | - | ADSL | -
(arm) | AICAR + fumarate -> pmet_HMR_4812 | cytosol | - | TNRC6B or ADSL | -
(No1) | 8.0515e-06 prot_Q9UPQ9 + pmet_HMR_4812 -> SAICAR | cytosol | - | TNRC6B | -
(reversible) (arm) | SAICAR -> pmet_HMR_4812_REV | cytosol | - | TNRC6B or ADSL | -
(reversible) (No1) | 8.0515e-06 prot_Q9UPQ9 + pmet_HMR_4812_REV -> AICAR + fumarate | cytosol | - | TNRC6B | -
(No1) | 10-formyl-THF + AICAR + 1.8519e-05 prot_P31939 -> FAICAR + THF | cytosol | - | ATIC | -
(No1) | FAICAR + 1.8519e-05 prot_P31939 -> H2O + IMP | cytosol | - | ATIC | -
(arm) | H2O + IMP -> pmet_HMR_4417 | cytosol | - | ACP3 or NT5C2 or NT5C1A or NT5C3A or NT5C or NT5E or NT5C3B or RBAK or NT5C1B or NT5M or NT5C1B-RDH14 | -
(No1) | 9.6117e-07 prot_P15309 + pmet_HMR_4417 -> inosine + Pi | cytosol | - | ACP3 | -
(No1) | inosine + Pi + 4.9603e-06 prot_P00491 -> hypoxanthine + ribose-1-phosphate | cytosol | - | PNP | -
(No1) | H2O + hypoxanthine + O2 + 9.2593e-06 prot_P47989 -> H2O2 + xanthine | cytosol | - | XDH | -
(reversible) (No1) | hypoxanthine + PRPP + 3.268e-05 prot_P00492 -> IMP + PPi | cytosol | - | HPRT1 | -
(No1) | IMP + PPi + 0.0073099 prot_P00492 -> hypoxanthine + PRPP | cytosol | - | HPRT1 | -
(No1) | glutamine + H2O + PRPP + 2.5253e-06 prot_Q06203 -> 5-phosphoribosylamine + glutamate + PPi | cytosol | - | PPAT | -
(No1) | 5-phosphoribosylamine + ATP + glycine + 1.7361e-05 prot_P22102 -> ADP + GAR + H+ + Pi | cytosol | - | GART | -
(reversible) (No1) | adenine + PRPP + 2.5253e-06 prot_P07741 -> AMP + PPi | cytosol | - | APRT | -
(reversible) (No1) | guanine + PRPP + 1.0893e-05 prot_P00492 -> GMP + PPi | cytosol | - | HPRT1 | -
(No1) | GMP + PPi + 1.0893e-05 prot_P00492 -> guanine + PRPP | cytosol | - | HPRT1 | -
(reversible) (No1) | guanine + ribose-1-phosphate + 5.787e-06 prot_P00491 -> guanosine + Pi | cytosol | - | PNP | -
(reversible) (No1) | ATP + GMP + 2.1368e-06 prot_Q16774 -> ADP + GDP | cytosol | - | GUK1 | -
(reversible) (No1) | H2O + IMP + 1.8519e-05 prot_P31939 -> FAICAR | cytosol | - | ATIC | -
(reversible) (No1) | FAICAR + THF + 1.8519e-05 prot_P31939 -> 10-formyl-THF + AICAR | cytosol | - | ATIC | -
(No2) | 9.6117e-07 prot_P49902 + pmet_HMR_4417 -> inosine + Pi | cytosol | - | NT5C2 | -
(No3) | 9.6117e-07 prot_Q9BXI3 + pmet_HMR_4417 -> inosine + Pi | cytosol | - | NT5C1A | -
(No4) | 9.6117e-07 prot_Q9H0P0 + pmet_HMR_4417 -> inosine + Pi | cytosol | - | NT5C3A | -
(No5) | 2.8607e-07 prot_Q8TCD5 + pmet_HMR_4417 -> inosine + Pi | cytosol | - | NT5C | -
(No6) | 9.6117e-07 prot_P21589 + pmet_HMR_4417 -> inosine + Pi | cytosol | - | NT5E | -
(No7) | 9.6117e-07 prot_Q969T7 + pmet_HMR_4417 -> inosine + Pi | cytosol | - | NT5C3B | -
(No8) | 2.8607e-07 prot_Q9NYW8 + pmet_HMR_4417 -> inosine + Pi | cytosol | - | RBAK | -
(No9) | 9.6117e-07 prot_Q96P26 + pmet_HMR_4417 -> inosine + Pi | cytosol | - | NT5C1B | -
(No10) | 2.8607e-07 prot_Q9NPB1 + pmet_HMR_4417 -> inosine + Pi | cytosol | - | NT5M | -
(reversible) (No2) | 8.0515e-06 prot_P30566 + pmet_HMR_4812_REV -> AICAR + fumarate | cytosol | - | ADSL | -
(No2) | 8.0515e-06 prot_P30566 + pmet_HMR_4812 -> SAICAR | cytosol | - | ADSL | -
(reversible) (No2) | 8.0515e-06 prot_P30566 + pmet_HMR_4412_REV -> AMP + fumarate | cytosol | - | ADSL | -
(No2) | pmet_HMR_4042 + 5.0505e-05 prot_Q8N142 -> adenylosuccinate + GDP + 2 H+ + Pi | cytosol | - | ADSS1 | -
(No2) | 9.6117e-07 prot_P49902 + pmet_HMR_4449 -> guanosine + Pi | cytosol | - | NT5C2 | -
(No3) | 9.6117e-07 prot_Q9BXI3 + pmet_HMR_4449 -> guanosine + Pi | cytosol | - | NT5C1A | -
(No4) | 9.6117e-07 prot_Q9H0P0 + pmet_HMR_4449 -> guanosine + Pi | cytosol | - | NT5C3A | -
(No5) | 2.8607e-07 prot_Q8TCD5 + pmet_HMR_4449 -> guanosine + Pi | cytosol | - | NT5C | -
(No6) | 9.6117e-07 prot_P21589 + pmet_HMR_4449 -> guanosine + Pi | cytosol | - | NT5E | -
(No7) | 9.6117e-07 prot_Q969T7 + pmet_HMR_4449 -> guanosine + Pi | cytosol | - | NT5C3B | -
(No8) | 2.8607e-07 prot_Q9NYW8 + pmet_HMR_4449 -> guanosine + Pi | cytosol | - | RBAK | -
(No9) | 9.6117e-07 prot_Q96P26 + pmet_HMR_4449 -> guanosine + Pi | cytosol | - | NT5C1B | -
(No10) | 2.8607e-07 prot_Q9NPB1 + pmet_HMR_4449 -> guanosine + Pi | cytosol | - | NT5M | -
(arm) | H2O + xanthosine-5-phosphate -> pmet_HMR_4705 | cytosol | - | ACP3 or NT5C2 or NT5C1A or NT5C3A or NT5C or NT5E or NT5C3B or RBAK or NT5C1B or NT5M or NT5C1B-RDH14 | -
(No1) | 9.6117e-07 prot_P15309 + pmet_HMR_4705 -> Pi + xanthosine | cytosol | - | ACP3 | -
(No2) | 9.6117e-07 prot_P49902 + pmet_HMR_4705 -> Pi + xanthosine | cytosol | - | NT5C2 | -
(No3) | 9.6117e-07 prot_Q9BXI3 + pmet_HMR_4705 -> Pi + xanthosine | cytosol | - | NT5C1A | -
(No4) | 9.6117e-07 prot_Q9H0P0 + pmet_HMR_4705 -> Pi + xanthosine | cytosol | - | NT5C3A | -
(No5) | 2.8607e-07 prot_Q8TCD5 + pmet_HMR_4705 -> Pi + xanthosine | cytosol | - | NT5C | -
(No6) | 9.6117e-07 prot_P21589 + pmet_HMR_4705 -> Pi + xanthosine | cytosol | - | NT5E | -
(No7) | 9.6117e-07 prot_Q969T7 + pmet_HMR_4705 -> Pi + xanthosine | cytosol | - | NT5C3B | -
(No8) | 2.8607e-07 prot_Q9NYW8 + pmet_HMR_4705 -> Pi + xanthosine | cytosol | - | RBAK | -
(No9) | 9.6117e-07 prot_Q96P26 + pmet_HMR_4705 -> Pi + xanthosine | cytosol | - | NT5C1B | -
(No10) | 2.8607e-07 prot_Q9NPB1 + pmet_HMR_4705 -> Pi + xanthosine | cytosol | - | NT5M | -
(No2) | pmet_HMR_4040 + 0.00023148 prot_P12268 -> H+ + NADH + xanthosine-5-phosphate | cytosol | - | IMPDH2 | -
(No2) | pmet_HMR_4419 + 0.00011111 prot_P36959 -> IMP + NADP+ + NH3 | cytosol | - | GMPR | -
(reversible) (No2) | 2.5253e-06 prot_P00491 + pmet_HMR_4709_REV -> 2-deoxy-D-ribose-1-phosphate + hypoxanthine | cytosol | - | PNP | -
(No2) | 1.5432e-06 prot_P00813 + pmet_HMR_4694 -> deoxyinosine + NH3 | cytosol | - | ADA | -
(reversible) (arm) | deoxyadenosine + Pi -> pmet_HMR_4695_REV | cytosol | - | TYMP or PNP | -
(reversible) (No1) | 3.3875e-05 prot_P19971 + pmet_HMR_4695_REV -> 2-deoxy-D-ribose-1-phosphate + adenine | cytosol | - | TYMP | -
HMR_9797 | adenine + H2O -> hypoxanthine + NH3 | cytosol | - | - | -
(reversible) (No2) | 2.5253e-06 prot_P00491 + pmet_HMR_4695_REV -> 2-deoxy-D-ribose-1-phosphate + adenine | cytosol | - | PNP | -
(No2) | 2.5253e-06 prot_P00491 + pmet_HMR_4695 -> deoxyadenosine + Pi | cytosol | - | PNP | -
(reversible) (No2) | 2.5253e-06 prot_P00491 + pmet_HMR_4603_REV -> 2-deoxy-D-ribose-1-phosphate + guanine | cytosol | - | PNP | -
(No2) | 9.6117e-07 prot_P49902 + pmet_HMR_4602 -> deoxyguanosine + Pi | cytosol | - | NT5C2 | -
(No3) | 9.6117e-07 prot_Q9BXI3 + pmet_HMR_4602 -> deoxyguanosine + Pi | cytosol | - | NT5C1A | -
(No4) | 9.6117e-07 prot_Q9H0P0 + pmet_HMR_4602 -> deoxyguanosine + Pi | cytosol | - | NT5C3A | -
(No5) | 2.8607e-07 prot_Q8TCD5 + pmet_HMR_4602 -> deoxyguanosine + Pi | cytosol | - | NT5C | -
(No6) | 9.6117e-07 prot_P21589 + pmet_HMR_4602 -> deoxyguanosine + Pi | cytosol | - | NT5E | -
(No7) | 9.6117e-07 prot_Q969T7 + pmet_HMR_4602 -> deoxyguanosine + Pi | cytosol | - | NT5C3B | -
(No8) | 2.8607e-07 prot_Q9NYW8 + pmet_HMR_4602 -> deoxyguanosine + Pi | cytosol | - | RBAK | -
(No9) | 9.6117e-07 prot_Q96P26 + pmet_HMR_4602 -> deoxyguanosine + Pi | cytosol | - | NT5C1B | -
(No10) | 2.8607e-07 prot_Q9NPB1 + pmet_HMR_4602 -> deoxyguanosine + Pi | cytosol | - | NT5M | -
(No2) | 3.5476e-07 prot_O00746 + pmet_HMR_4570 -> ATP + dGDP | cytosol | - | NME4 | -
(No3) | 1.055e-07 prot_P56597 + pmet_HMR_4570 -> ATP + dGDP | cytosol | - | NME5 | -
(No4) | 3.5476e-07 prot_Q9Y5B8 + pmet_HMR_4570 -> ATP + dGDP | cytosol | - | NME7 | -
(No5) | 3.5476e-07 prot_O75414 + pmet_HMR_4570 -> ATP + dGDP | cytosol | - | NME6 | -
(No6) | 3.5476e-07 prot_P15531 + pmet_HMR_4570 -> ATP + dGDP | cytosol | - | NME1 | -
(No7) | 1.055e-07 prot_P22392 + pmet_HMR_4570 -> ATP + dGDP | cytosol | - | NME2 | -
(No2) | 2.3501e-07 prot_P30613 + pmet_HMR_4573 -> dGTP + pyruvate | cytosol | - | PKLR | -
(arm) | adenosine + ATP -> pmet_HMR_4012 | cytosol | - | ADK or DCK | -
(No1) | pmet_HMR_4012 + 0.00055556 prot_P55263 -> ADP + AMP + H+ | cytosol | - | ADK | -
(No2) | pmet_HMR_4012 + 0.00069444 prot_P27707 -> ADP + AMP + H+ | cytosol | - | DCK | -
(arm) | adenosine + H2O -> pmet_HMR_4481 | cytosol | - | ADA2 or ADA | -
(No1) | pmet_HMR_4481 + 1.5432e-06 prot_Q9NZK5 -> inosine + NH3 | cytosol | - | ADA2 | -
(No2) | pmet_HMR_4481 + 1.5432e-06 prot_P00813 -> inosine + NH3 | cytosol | - | ADA | -
(No2) | pmet_HMR_4010 + 9.6117e-07 prot_P49902 -> adenosine + Pi | cytosol | - | NT5C2 | -
(No3) | pmet_HMR_4010 + 9.6117e-07 prot_Q9BXI3 -> adenosine + Pi | cytosol | - | NT5C1A | -
(No4) | pmet_HMR_4010 + 9.6117e-07 prot_Q9H0P0 -> adenosine + Pi | cytosol | - | NT5C3A | -
(No5) | pmet_HMR_4010 + 2.8607e-07 prot_Q8TCD5 -> adenosine + Pi | cytosol | - | NT5C | -
(No6) | pmet_HMR_4010 + 9.6117e-07 prot_P21589 -> adenosine + Pi | cytosol | - | NT5E | -
(No7) | pmet_HMR_4010 + 9.6117e-07 prot_Q969T7 -> adenosine + Pi | cytosol | - | NT5C3B | -
(No8) | pmet_HMR_4010 + 2.8607e-07 prot_Q9NYW8 -> adenosine + Pi | cytosol | - | RBAK | -
(No9) | pmet_HMR_4010 + 9.6117e-07 prot_Q96P26 -> adenosine + Pi | cytosol | - | NT5C1B | -
(No10) | pmet_HMR_4010 + 2.8607e-07 prot_Q9NPB1 -> adenosine + Pi | cytosol | - | NT5M | -
(arm) | AMP + H2O -> pmet_HMR_4081 | extracellular | - | ACP3 or NT5C2 or NT5C1A or NT5C3A or NT5C or NT5E or NT5C3B or RBAK or NT5C1B or NT5M or NT5C1B-RDH14 | -
(No1) | 9.6117e-07 prot_P15309 [cytosol] + pmet_HMR_4081 [extracellular] -> adenosine [extracellular] + Pi [extracellular] | several | - | ACP3 | -
(arm) | adenosine + H2O -> pmet_HMR_4482 | extracellular | - | ADA2 or ADA | -
(No1) | 1.5432e-06 prot_Q9NZK5 [cytosol] + pmet_HMR_4482 [extracellular] -> inosine [extracellular] + NH3 [extracellular] | several | - | ADA2 | -
(No2) | 1.5432e-06 prot_P00813 [cytosol] + pmet_HMR_4482 [extracellular] -> inosine [extracellular] + NH3 [extracellular] | several | - | ADA | -
(No2) | 9.6117e-07 prot_P49902 [cytosol] + pmet_HMR_4081 [extracellular] -> adenosine [extracellular] + Pi [extracellular] | several | - | NT5C2 | -
(No3) | 9.6117e-07 prot_Q9BXI3 [cytosol] + pmet_HMR_4081 [extracellular] -> adenosine [extracellular] + Pi [extracellular] | several | - | NT5C1A | -
(No4) | 9.6117e-07 prot_Q9H0P0 [cytosol] + pmet_HMR_4081 [extracellular] -> adenosine [extracellular] + Pi [extracellular] | several | - | NT5C3A | -
(No5) | 2.8607e-07 prot_Q8TCD5 [cytosol] + pmet_HMR_4081 [extracellular] -> adenosine [extracellular] + Pi [extracellular] | several | - | NT5C | -
(No6) | 9.6117e-07 prot_P21589 [cytosol] + pmet_HMR_4081 [extracellular] -> adenosine [extracellular] + Pi [extracellular] | several | - | NT5E | -
(No7) | 9.6117e-07 prot_Q969T7 [cytosol] + pmet_HMR_4081 [extracellular] -> adenosine [extracellular] + Pi [extracellular] | several | - | NT5C3B | -
(No8) | 2.8607e-07 prot_Q9NYW8 [cytosol] + pmet_HMR_4081 [extracellular] -> adenosine [extracellular] + Pi [extracellular] | several | - | RBAK | -
(No9) | 9.6117e-07 prot_Q96P26 [cytosol] + pmet_HMR_4081 [extracellular] -> adenosine [extracellular] + Pi [extracellular] | several | - | NT5C1B | -
(No10) | 2.8607e-07 prot_Q9NPB1 [cytosol] + pmet_HMR_4081 [extracellular] -> adenosine [extracellular] + Pi [extracellular] | several | - | NT5M | -
(arm) | AMP + H2O -> pmet_HMR_4082 | mitochondria | - | ACP3 or NT5C2 or NT5C1A or NT5C3A or NT5C or NT5E or NT5C3B or RBAK or NT5C1B or NT5M or NT5C1B-RDH14 | -
(No1) | 9.6117e-07 prot_P15309 [cytosol] + pmet_HMR_4082 [mitochondria] -> adenosine [mitochondria] + Pi [mitochondria] | several | - | ACP3 | -
(No2) | 9.6117e-07 prot_P49902 [cytosol] + pmet_HMR_4082 [mitochondria] -> adenosine [mitochondria] + Pi [mitochondria] | several | - | NT5C2 | -
(No3) | 9.6117e-07 prot_Q9BXI3 [cytosol] + pmet_HMR_4082 [mitochondria] -> adenosine [mitochondria] + Pi [mitochondria] | several | - | NT5C1A | -
(No4) | 9.6117e-07 prot_Q9H0P0 [cytosol] + pmet_HMR_4082 [mitochondria] -> adenosine [mitochondria] + Pi [mitochondria] | several | - | NT5C3A | -
(No5) | 2.8607e-07 prot_Q8TCD5 [cytosol] + pmet_HMR_4082 [mitochondria] -> adenosine [mitochondria] + Pi [mitochondria] | several | - | NT5C | -
(No6) | 9.6117e-07 prot_P21589 [cytosol] + pmet_HMR_4082 [mitochondria] -> adenosine [mitochondria] + Pi [mitochondria] | several | - | NT5E | -
(No7) | 9.6117e-07 prot_Q969T7 [cytosol] + pmet_HMR_4082 [mitochondria] -> adenosine [mitochondria] + Pi [mitochondria] | several | - | NT5C3B | -
(No8) | 2.8607e-07 prot_Q9NYW8 [cytosol] + pmet_HMR_4082 [mitochondria] -> adenosine [mitochondria] + Pi [mitochondria] | several | - | RBAK | -
(No9) | 9.6117e-07 prot_Q96P26 [cytosol] + pmet_HMR_4082 [mitochondria] -> adenosine [mitochondria] + Pi [mitochondria] | several | - | NT5C1B | -
(No10) | 2.8607e-07 prot_Q9NPB1 [cytosol] + pmet_HMR_4082 [mitochondria] -> adenosine [mitochondria] + Pi [mitochondria] | several | - | NT5M | -
(No1) | ADP + GDP + 2.1368e-06 prot_Q16774 -> ATP + GMP | cytosol | - | GUK1 | -
(arm) | GTP -> pmet_HMR_4022 | cytosol | - | (GUCY1B1 and GUCY1A1) or GUCY2C or ADCY2 or GUCY2F or ADCY7 or ADCY4 or GUCY2D or ADCY3 or ADCY10 or GUCY1A2 or ADCY8 or NPR2 or ADCY9 or ADCY1 or NPR1 or ADCY5 or ADCY6 | -
(No1) | 9.6787e-06 prot_Q02108 + 9.6787e-06 prot_Q02153 + pmet_HMR_4022 -> cGMP + PPi | cytosol | - | GUCY1B1 and GUCY1A1 | -
(arm) | cGMP + H2O -> pmet_HMR_4048 | cytosol | - | PDE4A or PDE8A or PDE6C or PDE4C or ENSG00000112541 or PDE8B or PDE4D or PDE1A or PDE1B or PDE11A or PDE6A or PDE6B or IL18BP or PDE5A or PDE6H or PDE3B or PDE1C or PDE6D or PDE9A or PDE7B or PDE3A or PDE4B or PDE6G or PDE2A or PDE7A | -
(No1) | 0.00023343 prot_P27815 + pmet_HMR_4048 -> GMP + H+ | cytosol | - | PDE4A | -
(No2) | 0.00023343 prot_O60658 + pmet_HMR_4048 -> GMP + H+ | cytosol | - | PDE8A | -
(No3) | 0.00012626 prot_P51160 + pmet_HMR_4048 -> GMP + H+ | cytosol | - | PDE6C | -
(No4) | 0.00023343 prot_Q08493 + pmet_HMR_4048 -> GMP + H+ | cytosol | - | PDE4C | -
(No5) | 0.00012626 prot_Q9Y233 + pmet_HMR_4048 -> GMP + H+ | cytosol | - | ENSG00000112541 | -
(No6) | 0.00023343 prot_O95263 + pmet_HMR_4048 -> GMP + H+ | cytosol | - | PDE8B | -
(No7) | 0.00023343 prot_Q08499 + pmet_HMR_4048 -> GMP + H+ | cytosol | - | PDE4D | -
(No8) | 4.1646e-07 prot_P54750 + pmet_HMR_4048 -> GMP + H+ | cytosol | - | PDE1A | -
(No9) | 4.1646e-07 prot_Q01064 + pmet_HMR_4048 -> GMP + H+ | cytosol | - | PDE1B | -
(No10) | 0.00012626 prot_Q9HCR9 + pmet_HMR_4048 -> GMP + H+ | cytosol | - | PDE11A | -
(No11) | 0.00012626 prot_P16499 + pmet_HMR_4048 -> GMP + H+ | cytosol | - | PDE6A | -
(No12) | 0.00012626 prot_P35913 + pmet_HMR_4048 -> GMP + H+ | cytosol | - | PDE6B | -
(No13) | 0.00012626 prot_O95998 + pmet_HMR_4048 -> GMP + H+ | cytosol | - | IL18BP | -
(No14) | 0.00012626 prot_O76074 + pmet_HMR_4048 -> GMP + H+ | cytosol | - | PDE5A | -
(No15) | 0.00012626 prot_Q13956 + pmet_HMR_4048 -> GMP + H+ | cytosol | - | PDE6H | -
(No16) | 4.1646e-07 prot_Q13370 + pmet_HMR_4048 -> GMP + H+ | cytosol | - | PDE3B | -
(No17) | 4.1646e-07 prot_Q14123 + pmet_HMR_4048 -> GMP + H+ | cytosol | - | PDE1C | -
(No18) | 0.00012626 prot_O43924 + pmet_HMR_4048 -> GMP + H+ | cytosol | - | PDE6D | -
(No19) | 0.00012626 prot_O76083 + pmet_HMR_4048 -> GMP + H+ | cytosol | - | PDE9A | -
(No20) | 0.00023343 prot_Q9NP56 + pmet_HMR_4048 -> GMP + H+ | cytosol | - | PDE7B | -
(No21) | 4.1646e-07 prot_Q14432 + pmet_HMR_4048 -> GMP + H+ | cytosol | - | PDE3A | -
(No22) | 0.00023343 prot_Q07343 + pmet_HMR_4048 -> GMP + H+ | cytosol | - | PDE4B | -
(No23) | 0.00012626 prot_P18545 + pmet_HMR_4048 -> GMP + H+ | cytosol | - | PDE6G | -
(No24) | 4.1646e-07 prot_O00408 + pmet_HMR_4048 -> GMP + H+ | cytosol | - | PDE2A | -
(No25) | 0.00023343 prot_Q13946 + pmet_HMR_4048 -> GMP + H+ | cytosol | - | PDE7A | -
(No2) | 9.6787e-06 prot_P25092 + pmet_HMR_4022 -> cGMP + PPi | cytosol | - | GUCY2C | -
(No3) | 8.1699e-06 prot_Q08462 + pmet_HMR_4022 -> cGMP + PPi | cytosol | - | ADCY2 | -
(No4) | 9.6787e-06 prot_P51841 + pmet_HMR_4022 -> cGMP + PPi | cytosol | - | GUCY2F | -
(No5) | 8.1699e-06 prot_P51828 + pmet_HMR_4022 -> cGMP + PPi | cytosol | - | ADCY7 | -
(No6) | 8.1699e-06 prot_Q8NFM4 + pmet_HMR_4022 -> cGMP + PPi | cytosol | - | ADCY4 | -
(No7) | 9.6787e-06 prot_Q02846 + pmet_HMR_4022 -> cGMP + PPi | cytosol | - | GUCY2D | -
(No8) | 8.1699e-06 prot_O60266 + pmet_HMR_4022 -> cGMP + PPi | cytosol | - | ADCY3 | -
(No9) | 8.1699e-06 prot_Q96PN6 + pmet_HMR_4022 -> cGMP + PPi | cytosol | - | ADCY10 | -
(No10) | 9.6787e-06 prot_P33402 + pmet_HMR_4022 -> cGMP + PPi | cytosol | - | GUCY1A2 | -
(No11) | 8.1699e-06 prot_P40145 + pmet_HMR_4022 -> cGMP + PPi | cytosol | - | ADCY8 | -
(No12) | 9.6787e-06 prot_P20594 + pmet_HMR_4022 -> cGMP + PPi | cytosol | - | NPR2 | -
(No13) | 8.1699e-06 prot_O60503 + pmet_HMR_4022 -> cGMP + PPi | cytosol | - | ADCY9 | -
(No14) | 8.1699e-06 prot_Q08828 + pmet_HMR_4022 -> cGMP + PPi | cytosol | - | ADCY1 | -
(No15) | 9.6787e-06 prot_P16066 + pmet_HMR_4022 -> cGMP + PPi | cytosol | - | NPR1 | -
(No16) | 8.1699e-06 prot_O95622 + pmet_HMR_4022 -> cGMP + PPi | cytosol | - | ADCY5 | -
(No17) | 8.1699e-06 prot_O43306 + pmet_HMR_4022 -> cGMP + PPi | cytosol | - | ADCY6 | -
(arm) | AMP + H2O -> pmet_HMR_4080 | cytosol | - | AMPD2 or AMPD1 or AMPD3 | -
(No1) | pmet_HMR_4080 + 2.8935e-07 prot_Q01433 -> IMP + NH3 | cytosol | - | AMPD2 | -
(No2) | pmet_HMR_4080 + 2.8935e-07 prot_P23109 -> IMP + NH3 | cytosol | - | AMPD1 | -
(No3) | pmet_HMR_4080 + 2.8935e-07 prot_Q01432 -> IMP + NH3 | cytosol | - | AMPD3 | -
(No1) | AMP + PPi + 2.5253e-06 prot_P07741 -> adenine + PRPP | cytosol | - | APRT | -
(No1) | AMP [extracellular] + PPi [extracellular] + 2.5253e-06 prot_P07741 [cytosol] -> adenine [extracellular] + PRPP [extracellular] | several | - | APRT | -
(reversible) (No1) | adenine [extracellular] + PRPP [extracellular] + 2.5253e-06 prot_P07741 [cytosol] -> AMP [extracellular] + PPi [extracellular] | several | - | APRT | -
(arm) | GDP + H2O -> pmet_HMR_4134 | extracellular | - | ENTPD2 or ENTPD1 or ENTPD3 or CANT1 or ENTPD5 or ENTPD8 or ENTPD4 or ENTPD6 | -
(No1) | 0.030864 prot_Q9Y5L3 [cytosol] + pmet_HMR_4134 [extracellular] -> GMP [extracellular] + H+ [extracellular] + Pi [extracellular] | several | - | ENTPD2 | -
(arm) | GMP + H2O -> pmet_HMR_4450 | extracellular | - | ACP3 or NT5C2 or NT5C1A or NT5C3A or NT5C or NT5E or NT5C3B or RBAK or NT5C1B or NT5M or NT5C1B-RDH14 | -

Subsystem: Purine metabolism